Pathway: Valine, leucine and isoleucine biosynthesis - Aureococcus anophagefferens
KEGG pathway aaf00290
Organism: Aureococcus anophagefferens (Eukaryotes > Protists > Stramenopiles > Pelagophytes)
Derived from the reference map by orthology, which does not show that the pathway is active here.
Class: Metabolism > Amino acid metabolism

## Leucine biosynthesis, 2-oxoisovalerate => 2-oxoisocaproate (module M00432, complete in this genome)
Step 1: 3-Methyl-2-oxobutanoic acid + Acetyl-CoA => alpha-Isopropylmalate. alpha-Isopropylmalate + CoA <=> Acetyl-CoA + 3-Methyl-2-oxobutanoic acid + H2O (R01213, EC 2.3.3.13). Catalysed by 2-isopropylmalate synthase: AURANDRAFT_27868, AURANDRAFT_38625, AURANDRAFT_54528.
Step 2: alpha-Isopropylmalate <=> (2R,3S)-3-Isopropylmalate. alpha-Isopropylmalate <=> 2-Isopropylmaleate + H2O (R03968, EC 4.2.1.33). Catalysed by 3-isopropylmalate dehydratase: AURANDRAFT_27414. Then: (2R,3S)-3-Isopropylmalate <=> 2-Isopropylmaleate + H2O (R04001, EC 4.2.1.33). Catalysed by 3-isopropylmalate dehydratase: AURANDRAFT_27414.
Step 3: (2R,3S)-3-Isopropylmalate => 4-Methyl-2-oxopentanoate. (2R,3S)-3-Isopropylmalate + NAD+ <=> (2S)-2-Isopropyl-3-oxosuccinate + NADH + H+ (R04426, EC 1.1.1.85). Catalysed by 3-isopropylmalate dehydrogenase: AURANDRAFT_18502. Then: 4-Methyl-2-oxopentanoate + CO2 <=> (2S)-2-Isopropyl-3-oxosuccinate (R01652). Non-enzymatic.

## Isoleucine biosynthesis, threonine => 2-oxobutanoate => isoleucine (module M00570, partly present)
Step 1: L-Threonine => 2-Oxobutanoate. L-Threonine <=> 2-Oxobutanoate + Ammonia (R00996, EC 4.3.1.19). Catalysed by threonine dehydratase: AURANDRAFT_20121, AURANDRAFT_21972.
Step 2: 2-Oxobutanoate => (S)-2-Aceto-2-hydroxybutanoate. Reaction R08648. No gene is listed for this step.
Step 3: (S)-2-Aceto-2-hydroxybutanoate <=> (R)-3-Hydroxy-3-methyl-2-oxopentanoate. Reaction R05069. No gene is listed for this step.
Step 4: (R)-3-Hydroxy-3-methyl-2-oxopentanoate <=> (R)-2,3-Dihydroxy-3-methylpentanoate. Reaction R05068. No gene is listed for this step.
Step 5: (R)-2,3-Dihydroxy-3-methylpentanoate => (S)-3-Methyl-2-oxopentanoic acid. (R)-2,3-Dihydroxy-3-methylpentanoate <=> (S)-3-Methyl-2-oxopentanoic acid + H2O (R05070, EC 4.2.1.9). Catalysed by dihydroxy-acid dehydratase: AURANDRAFT_28001, AURANDRAFT_54952.
Step 6: (S)-3-Methyl-2-oxopentanoic acid => L-Isoleucine. L-Isoleucine + 2-Oxoglutarate <=> (S)-3-Methyl-2-oxopentanoic acid + L-Glutamate (R02199, EC 2.6.1.42). Catalysed by branched-chain amino acid aminotransferase: AURANDRAFT_27800, AURANDRAFT_31991, AURANDRAFT_58676.

## Further reactions
  (R)-2,3-Dihydroxy-3-methylbutanoate => 3-Methyl-2-oxobutanoic acid. (R)-2,3-Dihydroxy-3-methylbutanoate <=> 3-Methyl-2-oxobutanoic acid + H2O (R04441, EC 4.2.1.9). Catalysed by dihydroxy-acid dehydratase: AURANDRAFT_28001, AURANDRAFT_54952.
  3-Methyl-2-oxobutanoic acid => L-Valine. L-Valine + 2-Oxoglutarate <=> 3-Methyl-2-oxobutanoic acid + L-Glutamate (R01214, EC 2.6.1.42). Catalysed by branched-chain amino acid aminotransferase: AURANDRAFT_27800, AURANDRAFT_31991, AURANDRAFT_58676.
  D-erythro-3-Methylmalate => 2-Oxobutanoate. 2-Oxobutanoate + CO2 + NADH + H+ <=> D-erythro-3-Methylmalate + NAD+ (R00994, EC 1.1.1.85). Catalysed by 3-isopropylmalate dehydrogenase: AURANDRAFT_18502.
  L-Leucine <=> 4-Methyl-2-oxopentanoate. L-Leucine + 2-Oxoglutarate <=> 4-Methyl-2-oxopentanoate + L-Glutamate (R01090, EC 2.6.1.42). Catalysed by branched-chain amino acid aminotransferase: AURANDRAFT_27800, AURANDRAFT_31991, AURANDRAFT_58676.

## Modules complete in this genome
  Leucine biosynthesis, 2-oxoisovalerate => 2-oxoisocaproate (M00432)
